Clusters of the STRING functional association network
Organism: Nematostella vectensis
Each line gives the genes, then the name.

v1g84607, v1g95298, v1g96861, v1g241507, v1g241814, v1g184324, v1g120739, v1g213557, v1g53219, v1g147955 -> Mixed, incl. SPOTS complex, and Ceramide kinase, C-terminal domain
v1g241507, v1g241814, v1g120739, v1g53219, v1g147955 -> SPOTS complex, and C-palmitoyltransferase activity
v1g161851, v1g164009, v1g245135, v1g173776, v1g137210, v1g144182, v1g225871 -> Mixed, incl. Sphingomyelinase C/Sphingomyelin phosphodiesterase 2-like, and Beige/BEACH domain
v1g239611, v1g239660, v1g244288, v1g113641, v1g14584 -> Sphingomyelin catabolic process, and CRAL/TRIO domain
v1g238899, v1g241653, v1g244094, v1g248787, v1g225738 -> Domain of unknown function DUF4537, and Diacylglycerol kinase catalytic domain
v1g80869, v1g178085, v1g198435, v1g228490, v1g89791, v1g162096, v1g201621, v1g102093, v1g243106, v1g167670, v1g187611, v1g187754, v1g120633, v1g171781, v1g246349, v1g217833, v1g221787, v1g222019, v1g145129, v1g146073, v1g222464, v1g146589, v1g222670, v1g231487, v1g151961, v1g152657, v1g225609, v1g225677, v1g225696, v1g225697, v1g225886, v1g225918 -> Mixed, incl. glycine:2-oxoglutarate aminotransferase activity, and Vitamin B6 metabolism
v1g80869, v1g178085, v1g228490, v1g89791, v1g162096, v1g201621, v1g102093, v1g167670, v1g187611, v1g187754, v1g120633, v1g171781, v1g246349, v1g217833, v1g222019, v1g145129, v1g146073, v1g146589, v1g222670, v1g231487, v1g151961, v1g225609, v1g225677, v1g225918 -> Mixed, incl. glycine:2-oxoglutarate aminotransferase activity, and Vitamin B6 metabolism
v1g80869, v1g178085, v1g228490, v1g162096, v1g102093, v1g187611, v1g120633, v1g171781, v1g246349, v1g222019, v1g145129, v1g146073, v1g146589, v1g231487, v1g151961, v1g225609, v1g225677, v1g225918 -> Mixed, incl. glycine:2-oxoglutarate aminotransferase activity, and Vitamin B6 metabolism
v1g80869, v1g178085, v1g228490, v1g162096, v1g102093, v1g231487 -> Vitamin B6 metabolism, and Metabolite repair
v1g187611, v1g246349, v1g222019, v1g146589, v1g225677 -> glycine:2-oxoglutarate aminotransferase activity, and DUF34/NIF3 superfamily
v1g80855, v1g158628, v1g238552, v1g83876, v1g198281, v1g179195, v1g179696, v1g86756, v1g160608, v1g234225, v1g180776, v1g200847, v1g236609, v1g162659, v1g202412, v1g240887, v1g202733, v1g163167, v1g163663, v1g164144, v1g226731, v1g184426, v1g226861, v1g208105, v1g112072, v1g209810, v1g188039, v1g113255, v1g169538, v1g210927, v1g115718, v1g189103, v1g244928, v1g189660, v1g120897, v1g190607, v1g192646, v1g216187, v1g55851, v1g233543, v1g129931, v1g130991, v1g247890, v1g140489, v1g237669, v1g231417, v1g9969, v1g157231 -> Glutathione metabolism, and Glutathione S-transferase, N-terminal
v1g80855, v1g158628, v1g238552, v1g83876, v1g198281, v1g179195, v1g179696, v1g160608, v1g234225, v1g180776, v1g200847, v1g236609, v1g162659, v1g240887, v1g202733, v1g163167, v1g163663, v1g164144, v1g184426, v1g208105, v1g112072, v1g209810, v1g188039, v1g113255, v1g169538, v1g115718, v1g189103, v1g244928, v1g189660, v1g120897, v1g190607, v1g192646, v1g216187, v1g55851, v1g233543, v1g129931, v1g130991, v1g247890, v1g140489, v1g237669, v1g231417, v1g9969, v1g157231 -> Glutathione metabolism
v1g80855, v1g158628, v1g238552, v1g83876, v1g198281, v1g179195, v1g160608, v1g234225, v1g180776, v1g200847, v1g240887, v1g202733, v1g163167, v1g163663, v1g164144, v1g184426, v1g208105, v1g112072, v1g188039, v1g169538, v1g115718, v1g189103, v1g244928, v1g189660, v1g55851, v1g129931, v1g130991, v1g247890, v1g140489, v1g237669, v1g231417, v1g9969, v1g157231 -> Glutathione metabolism
v1g158628, v1g179195, v1g160608, v1g180776, v1g200847, v1g202733, v1g163167, v1g208105, v1g169538, v1g115718, v1g189660, v1g129931, v1g130991, v1g247890, v1g140489, v1g231417, v1g157231 -> Taurine and hypotaurine metabolism, and Cytosol aminopeptidase family, catalytic domain
v1g158628, v1g179195, v1g200847, v1g202733, v1g163167, v1g208105, v1g189660, v1g247890, v1g231417, v1g157231 -> Cytosol aminopeptidase family, catalytic domain, and Gamma-glutamyl cyclotransferase-like
v1g179195, v1g163167, v1g189660, v1g247890, v1g231417 -> Cytosol aminopeptidase family, catalytic domain, and ERAP1-like C-terminal domain
v1g80855, v1g238552, v1g83876, v1g198281, v1g234225, v1g240887, v1g163663, v1g164144, v1g184426, v1g112072, v1g188039, v1g189103, v1g55851, v1g237669, v1g9969 -> Glutathione metabolism
v1g80855, v1g238552, v1g83876, v1g198281, v1g234225, v1g240887, v1g163663, v1g184426, v1g188039, v1g237669 -> Drug metabolism - cytochrome P450
v1g83876, v1g198281, v1g234225, v1g184426, v1g237669 -> Glutathione S-transferase, C-terminal
v1g164144, v1g112072, v1g189103, v1g55851, v1g9969 -> Glutathione peroxidase, and Pyridine nucleotide-disulphide oxidoreductase
v1g179696, v1g236609, v1g209810, v1g120897, v1g192646, v1g233543 -> Synthesis of Prostaglandins (PG) and Thromboxanes (TX), and Glutathione S-transferase, N-terminal domain
v1g86756, v1g202412, v1g226731, v1g226861, v1g210927 -> Glutathione S-transferase, Mu class, and Glutathione S-transferase, omega-class
v1g83635, v1g198867, v1g200040, v1g240852, v1g183025, v1g100407, v1g102784, v1g102880, v1g103006, v1g207110, v1g207112, v1g105924, v1g186283, v1g113596, v1g113714, v1g244995, v1g246015, v1g230633, v1g613, v1g67523, v1g223752, v1g3418, v1g152115, v1g225254, v1g225649, v1g49920 -> Peptide catabolic process
v1g83635, v1g240852, v1g100407, v1g102784, v1g102880, v1g207110, v1g207112, v1g105924, v1g186283, v1g113596, v1g244995, v1g246015, v1g230633, v1g613, v1g67523, v1g223752, v1g3418, v1g152115, v1g225254, v1g225649, v1g49920 -> Peptide catabolic process
v1g240852, v1g207110, v1g186283, v1g113596, v1g244995, v1g246015, v1g230633, v1g152115, v1g225254, v1g225649 -> Mixed, incl. Aminopeptidase N-type, and Xylanase inhibitor C-terminal
v1g240852, v1g186283, v1g244995, v1g230633, v1g225649 -> Mixed, incl. Xylanase inhibitor C-terminal, and Metallodipeptidase activity
v1g83635, v1g100407, v1g102784, v1g102880, v1g207112, v1g105924, v1g67523, v1g223752, v1g3418, v1g49920 -> Gamma-glutamyltranspeptidase, and Aminopeptidase N-like , N-terminal domain
v1g100407, v1g67523, v1g223752, v1g3418, v1g49920 -> Gamma-glutamyltranspeptidase
v1g236342, v1g158736, v1g238321, v1g197300, v1g178888, v1g84801, v1g239148, v1g86594, v1g88690, v1g94193, v1g99065, v1g100591, v1g100925, v1g205377, v1g25059, v1g165808, v1g185314, v1g105181, v1g167135, v1g108161, v1g114762, v1g210948, v1g210949, v1g116167, v1g118606, v1g233222, v1g212723, v1g121345, v1g245915, v1g124990, v1g173120, v1g173148, v1g173865, v1g216800, v1g194611, v1g175505, v1g140593, v1g42419, v1g142555, v1g142551, v1g144209, v1g222496, v1g148988, v1g151947, v1g224925, v1g78625, v1g157543 -> Mixed, incl. Creatinase/aminopeptidase-like, and Aminopeptidase activity
v1g236342, v1g197300, v1g86594, v1g88690, v1g94193, v1g99065, v1g100591, v1g100925, v1g205377, v1g25059, v1g165808, v1g185314, v1g105181, v1g167135, v1g108161, v1g114762, v1g210948, v1g210949, v1g116167, v1g212723, v1g245915, v1g124990, v1g173120, v1g173148, v1g216800, v1g194611, v1g175505, v1g140593, v1g42419, v1g142555, v1g142551, v1g144209, v1g222496, v1g148988, v1g224925, v1g157543 -> Mixed, incl. Creatinase/aminopeptidase-like, and EamA domain
v1g88690, v1g99065, v1g100591, v1g100925, v1g105181, v1g167135, v1g114762, v1g245915, v1g124990, v1g173148, v1g216800, v1g194611, v1g140593, v1g42419, v1g148988, v1g224925 -> Mixed, incl. Prolyl oligopeptidase family, and Peptidase M3A/M3B
v1g196099, v1g238031, v1g236625, v1g241323, v1g236749, v1g58243, v1g110416, v1g110469, v1g210225, v1g244465, v1g130495, v1g133968, v1g218869, v1g194654, v1g148833, v1g223503, v1g64197, v1g224820 -> ISG15 antiviral mechanism, and RNA strand-exchange activity
v1g88690, v1g99065, v1g100591, v1g105181, v1g114762, v1g124990, v1g173148, v1g216800, v1g194611, v1g42419 -> Mixed, incl. Peptidase M3A/M3B, and Peptidase M16, N-terminal
v1g99065, v1g114762, v1g124990, v1g173148, v1g42419 -> Peptidase M3A/M3B, and Peptidase family M49
v1g196099, v1g238031, v1g236625, v1g236749, v1g58243, v1g110416, v1g110469, v1g130495, v1g133968, v1g218869, v1g194654, v1g148833, v1g224820 -> ISG15 antiviral mechanism, and RNA strand-exchange activity
v1g238031, v1g236625, v1g58243, v1g133968, v1g218869, v1g148833, v1g224820 -> Mixed, incl. RNA strand-exchange activity, and Initiation factor 4G
v1g197300, v1g205377, v1g25059, v1g165808, v1g185314, v1g116167, v1g212723, v1g173120, v1g142555, v1g142551, v1g144209, v1g222496 -> Mixed, incl. Creatinase/Aminopeptidase P/Spt16, N-terminal, and Peptidase M24, C-terminal domain
v1g165808, v1g185314, v1g116167, v1g142555, v1g142551, v1g144209, v1g222496 -> Mixed, incl. Peptidase M24B, X-Pro dipeptidase/aminopeptidase P, conserved site, and Aminopeptidase P, N-terminal
v1g238321, v1g84801, v1g239148, v1g118606, v1g233222, v1g173865, v1g151947 -> Mixed, incl. Mannosyl-glycoprotein endo-beta-N-acetylglucosaminidase activity, and Lysosomal oligosaccharide catabolism
v1g199897, v1g200534, v1g234429, v1g162657, v1g182583, v1g96678, v1g23755, v1g163756, slc35c1, v1g167228, v1g243392, v1g108930, v1g169723, v1g211967, v1g191532, v1g214792, v1g124403, v1g133024, v1g41031, v1g150834 -> Transport of nucleotide sugars, and Sugar phosphate transporter domain
